A KEGG organism pathway
Organism: Virgibacillus sp. 6R (Prokaryotes > Bacteria > Bacilli > Virgibacillus)
Projected from a reference pathway through KEGG orthologs, so not all of it need apply to this organism.

## Reaction sequence 1
1. GTP => 2,5-Diamino-6-(5-phospho-D-ribosylamino)pyrimidin-4(3H)-one. GTP + 4 H2O <=> Formate + 2,5-Diamino-6-(5-phospho-D-ribosylamino)pyrimidin-4(3H)-one + 2 Orthophosphate (R00425, EC 3.5.4.25). Catalysed by GTP cyclohydrolase II: BKP57_13630.
2. 2,5-Diamino-6-(5-phospho-D-ribosylamino)pyrimidin-4(3H)-one => 5-Amino-6-(5'-phosphoribosylamino)uracil. 2,5-Diamino-6-(5-phospho-D-ribosylamino)pyrimidin-4(3H)-one + H2O <=> 5-Amino-6-(5'-phosphoribosylamino)uracil + Ammonia (R03459, EC 3.5.4.26). Catalysed by diaminohydroxyphosphoribosylaminopyrimidine deaminase / 5-amino-6-(5-phosphoribosylamino)uracil reductase: BKP57_13625.
3. 5-Amino-6-(5'-phosphoribosylamino)uracil => 5-Amino-6-(5'-phospho-D-ribitylamino)uracil. 5-Amino-6-(5'-phospho-D-ribitylamino)uracil + NADP+ <=> 5-Amino-6-(5'-phosphoribosylamino)uracil + NADPH + H+ (R03458, EC 1.1.1.193). Catalysed by diaminohydroxyphosphoribosylaminopyrimidine deaminase / 5-amino-6-(5-phosphoribosylamino)uracil reductase: BKP57_13625.
4. 5-Amino-6-(5'-phospho-D-ribitylamino)uracil => 5-Amino-6-(1-D-ribitylamino)uracil. 5-Amino-6-(5'-phospho-D-ribitylamino)uracil + H2O <=> 5-Amino-6-(1-D-ribitylamino)uracil + Orthophosphate (R07280, EC 3.1.3.104). Catalysed by 5-amino-6-(5-phospho-D-ribitylamino)uracil phosphatase: BKP57_03675.
5. New starting compound: D-Ribulose 5-phosphate => L-3,4-Dihydroxybutan-2-one 4-phosphate. D-Ribulose 5-phosphate <=> L-3,4-Dihydroxybutan-2-one 4-phosphate + Formate (R07281, EC 4.1.99.12). Catalysed by 3,4-dihydroxy 2-butanone 4-phosphate synthase: BKP57_05490.
6. 5-Amino-6-(1-D-ribitylamino)uracil + L-3,4-Dihydroxybutan-2-one 4-phosphate => 6,7-Dimethyl-8-(D-ribityl)lumazine. 5-Amino-6-(1-D-ribitylamino)uracil + L-3,4-Dihydroxybutan-2-one 4-phosphate <=> 6,7-Dimethyl-8-(D-ribityl)lumazine + 2 H2O + Orthophosphate (R04457, EC 2.5.1.78). Catalysed by 6,7-dimethyl-8-ribityllumazine synthase: BKP57_05485.
7. 6,7-Dimethyl-8-(D-ribityl)lumazine => Riboflavin. 2 6,7-Dimethyl-8-(D-ribityl)lumazine <=> Riboflavin + 5-Amino-6-(1-D-ribitylamino)uracil (R00066, EC 2.5.1.9). Catalysed by riboflavin synthase: BKP57_05495.
8. Riboflavin => FMN. ATP + Riboflavin <=> ADP + FMN (R00549, EC 2.7.1.26). Catalysed by riboflavin kinase / FMN adenylyltransferase: BKP57_20130.
9. FMN => FAD. ATP + FMN <=> Diphosphate + FAD (R00161, EC 2.7.7.2). Catalysed by riboflavin kinase / FMN adenylyltransferase: BKP57_20130.

## Further reactions
- FMN => Reduced FMN. Reduced FMN + NADP+ <=> FMN + NADPH + H+ (R05706, EC 1.5.1.38). Catalysed by FMN reductase: BKP57_18135, BKP57_18380; FMN reductase (NADPH): BKP57_19045.
- Dimethylallyl diphosphate => Dimethylallyl phosphate. Dimethylallyl diphosphate + H2O <=> Dimethylallyl phosphate + Orthophosphate (R12896, EC 3.6.1.-). Catalysed by ADP-ribose diphosphatase: BKP57_00510.
- Prenol => Dimethylallyl phosphate. Prenol + ATP <=> Dimethylallyl phosphate + ADP (R12897, EC 2.7.1.-). Catalysed by hydroxyethylthiazole kinase: BKP57_13910.

The pathway described above: Riboflavin metabolism - Virgibacillus sp. 6R
KEGG pathway vig00740
Class: Metabolism > Metabolism of cofactors and vitamins

## Modules complete in this genome
- Riboflavin biosynthesis, plants and bacteria, GTP => riboflavin/FMN/FAD (M00125)
